Malonyl-CoA biosynthesis in Christiangramia aestuarii

Class: Lipid metabolism. Proteins placed by automatic annotation (unreviewed entries).

Sub-pathway: malonyl-CoA from acetyl-CoA
Step 1 of 1: biotin carboxylase (EC 6.3.4.14). Genes: accC (FLP08_12605, A0A7K1LRJ2)
  N(6)-biotinyl-L-lysyl-[protein] + hydrogencarbonate + ATP = N(6)-carboxybiotinyl-L-lysyl-[protein] + ADP + phosphate + H(+) [RHEA:13501]
Step 1 of 1: acetyl-CoA carboxytransferase (EC 2.1.3.15). Genes: accD (FLP08_05035, A0A7K1LMB7), accA (FLP08_04115, A0A7M3SYR6)
  N(6)-carboxybiotinyl-L-lysyl-[protein] + acetyl-CoA = N(6)-biotinyl-L-lysyl-[protein] + malonyl-CoA [RHEA:54728]

Not placed at a step:
Other members. Genes: accC (FLP08_07930, A0A7K1LNY7)
